Organism: Haloplanus rubicundus. Proteins placed by automatic annotation (unreviewed entries).

Sub-pathway: FMN from riboflavin (CTP route)
Step 1 of 1: CTP-dependent riboflavin kinase (EC 2.7.1.161). Genes: DU500_04890 (A0A345EAE3)
  riboflavin + CTP = CDP + FMN + H(+) [RHEA:25021]

Pathway: FMN biosynthesis (cofactor biosynthesis) in Haloplanus rubicundus.
